AGORA2 Corynebacterium matruchotii ATCC 33806: Glycerophospholipid metabolism
Organism: Corynebacterium matruchotii ATCC 33806
117 reactions and 10 genes.

1. myristoyl-1-acylglycerol-3-phosphate O-acyltransferase, EC 2.3.1.51
   1-tetradecanoyl-sn-glycerol 3-phosphate + Tetradecanoyl-CoA (n-C14:0CoA) => CoA + 1,2-ditetradecanoyl-sn-glycerol 3-phosphate  (cytosol)
   Genes: CORMATOL_RS07940 or CORMATOL_RS09965

2. CDP-diacylglycerol synthetase (n-C14:0), EC 2.7.7.41
   CTP + H+ + 1,2-ditetradecanoyl-sn-glycerol 3-phosphate => CDP-1,2-ditetradecanoylglycerol + Diphosphate  (cytosol)
   Genes: CORMATOL_RS04520

3. Phosphatidylglycerol synthase (n-C14:0), EC 2.7.8.5
   CDP-1,2-ditetradecanoylglycerol + Glycerol 3-phosphate => CMP + H+ + Phosphatidylglycerophosphate (ditetradecanoyl, n-C14:0)  (cytosol)
   Genes: CORMATOL_RS04800 or CORMATOL_RS05255

4. palmitoyl-1-acylglycerol-3-phosphate O-acyltransferase, EC 2.3.1.51
   1-hexadecanoyl-sn-glycerol 3-phosphate + Palmitoyl-CoA (n-C16:0CoA) => CoA + 1,2-dihexadecanoyl-sn-glycerol 3-phosphate  (cytosol)
   Genes: CORMATOL_RS09965 or CORMATOL_RS07940

5. CDP-diacylglycerol synthetase (n-C16:0), EC 2.7.7.41
   CTP + H+ + 1,2-dihexadecanoyl-sn-glycerol 3-phosphate => CDP-1,2-dihexadecanoylglycerol + Diphosphate  (cytosol)
   Genes: CORMATOL_RS04520

6. Phosphatidylglycerol synthase (n-C16:0), EC 2.7.8.5
   CDP-1,2-dihexadecanoylglycerol + Glycerol 3-phosphate => CMP + H+ + Phosphatidylglycerophosphate (dihexadecanoyl, n-C16:0)  (cytosol)
   Genes: CORMATOL_RS04800 or CORMATOL_RS05255

7. anteisopentadecanoyl-1-acylglycerol-3-phosphate O-acyltransferase, EC 2.3.1.51
   1-anteisopentadecanoyl-sn-glycerol 3-phosphate (12-methyl-tetradecanoyl, anteiso-C15) + fa4coa,Anteiso-C15:0 CoA Anteisopentadecanoyl-CoA => CoA + H+ + 1,2-dianteisopentadecanoyl-sn-glycerol 3-phosphate (12-methyl-tetradecanoyl, anteiso-C15)  (cytosol)
   Genes: CORMATOL_RS07940 or CORMATOL_RS09965

8. anteisopentadecanoyl-phosphatidate cytidylyltransferase, EC 2.7.7.41
   CTP + H+ + 1,2-dianteisopentadecanoyl-sn-glycerol 3-phosphate (12-methyl-tetradecanoyl, anteiso-C15) => CDP-1,2-dianteisopentadecanoylglycerol (12-methyl-tetradecanoyl, anteiso-C15) + Diphosphate  (cytosol)
   Genes: CORMATOL_RS04520

9. anteisopentadecanoyl-CDPdiacylglycerolsn-glycerol-3-phosphate 3-phosphatidyltransferase, EC 2.7.8.5
   CDP-1,2-dianteisopentadecanoylglycerol (12-methyl-tetradecanoyl, anteiso-C15) + Glycerol 3-phosphate => CMP + H+ + Phosphatidylglycerophosphate (12-methyl-tetradecanoyl, anteiso-C15)  (cytosol)
   Genes: CORMATOL_RS04800 or CORMATOL_RS05255

10. isotetradecanoyl-1-acylglycerol-3-phosphate O-acyltransferase, EC 2.3.1.51
   1-isotetradecanoyl-sn-glycerol 3-phosphate (12-methyl-tridecanoyl, iso-C14) + fa1coa,Iso-C14:0 CoA Isotetradecanoyl-CoA => CoA + H+ + 1,2-diisotetradecanoyl-sn-glycerol 3-phosphate (12-methyl-tridecanoyl, iso-C14)  (cytosol)
   Genes: CORMATOL_RS07940 or CORMATOL_RS09965

11. isotetradecanoyl-phosphatidate cytidylyltransferase, EC 2.7.7.41
   CTP + H+ + 1,2-diisotetradecanoyl-sn-glycerol 3-phosphate (12-methyl-tridecanoyl, iso-C14) => CDP-1,2-diisotetradecanoylglycerol (12-methyl-tridecanoyl, iso-C14) + Diphosphate  (cytosol)
   Genes: CORMATOL_RS04520

12. isotetradecanoyl-CDPdiacylglycerolsn-glycerol-3-phosphate 3-phosphatidyltransferase, EC 2.7.8.5
   CDP-1,2-diisotetradecanoylglycerol (12-methyl-tridecanoyl, iso-C14) + Glycerol 3-phosphate => CMP + H+ + Phosphatidylglycerophosphate (12-methyltridecanoyl, iso-C14)  (cytosol)
   Genes: CORMATOL_RS05255 or CORMATOL_RS04800

13. isopentadecanoyl-1-acylglycerol-3-phosphate O-acyltransferase, EC 2.3.1.51
   1-isopentadecanoyl-sn-glycerol 3-phosphate (13-methyl-tetradecanoyl, iso-C15) + fa3coa,Iso-C15:0 CoA Isopentadecanoyl-CoA => CoA + H+ + 1,2-diisopentadecanoyl-sn-glycerol 3-phosphate (13-methyl-tetradecanoyl, iso-C15)  (cytosol)
   Genes: CORMATOL_RS07940 or CORMATOL_RS09965

14. isopentadecanoyl-phosphatidate cytidylyltransferase, EC 2.7.7.41
   CTP + H+ + 1,2-diisopentadecanoyl-sn-glycerol 3-phosphate (13-methyl-tetradecanoyl, iso-C15) => CDP-1,2-diisopentadecanoylglycerol (13-methyl-tetradecanoyl, iso-C15) + Diphosphate  (cytosol)
   Genes: CORMATOL_RS04520

15. isopentadecanoyl-CDPdiacylglycerolsn-glycerol-3-phosphate 3-phosphatidyltransferase, EC 2.7.8.5
   CDP-1,2-diisopentadecanoylglycerol (13-methyl-tetradecanoyl, iso-C15) + Glycerol 3-phosphate => CMP + H+ + Phosphatidylglycerophosphate (13-methyltetradecanoyl, iso-C15)  (cytosol)
   Genes: CORMATOL_RS04800 or CORMATOL_RS05255

16. isohexadecanoyl-1-acylglycerol-3-phosphate O-acyltransferase, EC 2.3.1.51
   1-isohexadecanoyl-sn-glycerol 3-phosphate (14-methyl-pentadecanoyl, iso-C16) + fa6coa,Iso-C16:0 CoA Isohexadecanoyl-CoA => CoA + H+ + 1,2-diisohexadecanoyl-sn-glycerol 3-phosphate (14-methyl-pentadecanoyl, iso-C16)  (cytosol)
   Genes: CORMATOL_RS07940 or CORMATOL_RS09965

17. isohexadecanoyl-phosphatidate cytidylyltransferase, EC 2.7.7.41
   CTP + H+ + 1,2-diisohexadecanoyl-sn-glycerol 3-phosphate (14-methyl-pentadecanoyl, iso-C16) => CDP-1,2-diisohexadecanoylglycerol (14-methyl-pentadecanoyl, iso-C16) + Diphosphate  (cytosol)
   Genes: CORMATOL_RS04520

18. isohexadecanoyl-CDPdiacylglycerolsn-glycerol-3-phosphate 3-phosphatidyltransferase, EC 2.7.8.5
   CDP-1,2-diisohexadecanoylglycerol (14-methyl-pentadecanoyl, iso-C16) + Glycerol 3-phosphate => CMP + H+ + Phosphatidylglycerophosphate (14-methylpentadecanoyl, iso-C16)  (cytosol)
   Genes: CORMATOL_RS05255 or CORMATOL_RS04800

19. 1-tetradecanoyl-sn-glycerol 3-phosphate O-acyltransferase (n-C12:0), EC 2.3.1.51
   1-acyl-sn-glycerol 3-phosphate(2-) + Dodecanoyl-ACP (n-C12:0ACP) => acyl carrier protein + 1,2-didodecanoyl-sn-glycerol 3-phosphate  (cytosol)
   Genes: CORMATOL_RS07940 or CORMATOL_RS09965

20. 2-methylbutanoyl-CoA[acyl-carrier-protein] transferase, EC 2.3.1.180
   2-methylbutanoyl-CoA(4-) + acyl carrier protein <=> 2-methylbutanoyl-ACP,2-methylbutyryl-ACP + CoA  (cytosol)

21. 14-methyl-hexa-decanoyl-ACP[acyl-carrier-protein] transferase, EC 2.3.1.180
   14-methyl-hexa-decanoyl-ACP + CoA <=> acyl carrier protein + fa12coa,Anteiso-C17:0 CoA Anteisoheptadecanoyl-CoA  (cytosol)

22. 15-methyl-hexa-decanoyl-ACP[acyl-carrier-protein] transferase, EC 2.3.1.180
   15-methyl-hexa-decanoyl-ACP + CoA <=> acyl carrier protein + fa11coa, Iso-C17:0 CoA Isoheptadecanoyl-CoA  (cytosol)

23. 3-methylbutanoyl-CoA[acyl-carrier-protein] transferase, EC 2.3.1.180
   acyl carrier protein + Isovaleryl-CoA <=> 3-methylbutanoyl-ACP,isovaleryl-ACP + CoA  (cytosol)

24. stearyl-ACP[acyl-carrier-protein] transferase, EC 2.3.1.180
   CoA + Octadecanoyl-ACP (n-C18:0ACP) <=> acyl carrier protein + Stearoyl-CoA (n-C18:0CoA)  (cytosol)

25. stearoyl-1-acylglycerol-3-phosphate O-acyltransferase, EC 2.3.1.51
   1-octadecanoyl-sn-glycerol 3-phosphate + Stearoyl-CoA (n-C18:0CoA) => CoA + 1,2-dioctadecanoyl-sn-glycerol 3-phosphate  (cytosol)
   Genes: CORMATOL_RS07940 or CORMATOL_RS09965

26. CDP-diacylglycerol synthetase (n-C18:0), EC 2.7.7.41
   CTP + H+ + 1,2-dioctadecanoyl-sn-glycerol 3-phosphate => CDP-1,2-dioctadecanoylglycerol + Diphosphate  (cytosol)
   Genes: CORMATOL_RS04520

27. Phosphatidylglycerol synthase (n-C18:0), EC 2.7.8.5
   CDP-1,2-dioctadecanoylglycerol + Glycerol 3-phosphate => CMP + H+ + Phosphatidylglycerophosphate (dioctadecanoyl, n-C18:0)  (cytosol)
   Genes: CORMATOL_RS05255 or CORMATOL_RS04800

28. phosphatidylglycerol phosphate phosphatase (n-C18:0), EC 3.1.3.27
   H2O + Phosphatidylglycerophosphate (dioctadecanoyl, n-C18:0) => Phosphatidylglycerol (dioctadecanoyl, n-C18:0) + phosphate  (cytosol)

29. stearoyl-cardiolipin synthase, EC 2.7.8.-
   2 Phosphatidylglycerol (dioctadecanoyl, n-C18:0) <=> cardiolipin (tetraoctadecanoyl, n-C18:0) + Glycerol  (cytosol)
   Genes: CORMATOL_RS08780

30. myristoyl-cardiolipin synthase, EC 2.7.8.-
   2 Phosphatidylglycerol (ditetradecanoyl, n-C14:0) <=> cardiolipin (tetratetradecanoyl, n-C14:0) + Glycerol  (cytosol)
   Genes: CORMATOL_RS08780

31. palmitoyl-cardiolipin synthase, EC 2.7.8.-
   2 Phosphatidylglycerol (dihexadecanoyl, n-C16:0) <=> cardiolipin (tetrahexadecanoyl, n-C16:0) + Glycerol  (cytosol)
   Genes: CORMATOL_RS08780

32. anteisopentadecanoyl-cardiolipin synthase, EC 2.7.8.-
   2 Phosphatidylglycerol (12-methyl-tetradecanoyl, anteiso-C15) <=> cardiolipin (12-methyl-tetradecanoyl, anteiso-C15) + Glycerol  (cytosol)
   Genes: CORMATOL_RS08780

33. anteisoheptadecanoyl-cardiolipin synthase, EC 2.7.8.-
   2 Phosphatidylglycerol (14-methyl-hexadecanoyl, anteiso-C17) <=> cardiolipin (14-methyl-hexadecanoyl, anteiso-C17) + Glycerol  (cytosol)
   Genes: CORMATOL_RS08780

34. isotetradecanoyl-cardiolipin synthase, EC 2.7.8.-
   2 Phosphatidylglycerol (12-methyltridecanoyl, iso-C14) <=> cardiolipin (12-methyl-tridecanoyl, iso-C14) + Glycerol  (cytosol)
   Genes: CORMATOL_RS08780

35. isopentadecanoyl-cardiolipin synthase, EC 2.7.8.-
   2 Phosphatidylglycerol (13-methyltetradecanoyl, iso-C15) <=> cardiolipin (13-methyl-tetradecanoyl, iso-C15) + Glycerol  (cytosol)
   Genes: CORMATOL_RS08780

36. isohexadecanoyl-cardiolipin synthase, EC 2.7.8.-
   2 Phosphatidylglycerol (14-methylpentadecanoyl, iso-C16) <=> cardiolipin (14-methyl-pentadecanoyl, iso-C16) + Glycerol  (cytosol)
   Genes: CORMATOL_RS08780

37. isoheptadecanoyl-cardiolipin synthase, EC 2.7.8.-
   2 Phosphatidylglycerol (15-methyl-hexadecanoyl, iso-C17) <=> cardiolipin (15-methyl-hexadecanoyl, iso-C17) + Glycerol  (cytosol)
   Genes: CORMATOL_RS08780

38. Glycerol Kinase, EC 2.7.1.30
   ATP + Glycerol => ADP + Glycerol 3-phosphate + H+  (cytosol)
   Genes: CORMATOL_RS06220

39. glycerol-3-phosphate acyltransferase (C18:0), EC 2.3.1.15
   Glycerol 3-phosphate + Octadecanoyl-ACP (n-C18:0ACP) => 1-octadecanoyl-sn-glycerol 3-phosphate + acyl carrier protein  (cytosol)

40. 1-octadecanoyl-sn-glycerol 3-phosphate O-acyltransferase (n-C18:0), EC 2.3.1.51
   1-octadecanoyl-sn-glycerol 3-phosphate + Octadecanoyl-ACP (n-C18:0ACP) => acyl carrier protein + 1,2-dioctadecanoyl-sn-glycerol 3-phosphate  (cytosol)
   Genes: CORMATOL_RS09965 or CORMATOL_RS07940

41. Lysophospholipase L1 (2-acylglycerophosphotidate, n-C18:0), EC 3.1.1.5
   1-octadecanoyl-sn-glycerol 3-phosphate + H2O => Glycerol 3-phosphate + H+ + octadecanoate (n-C18:0)  (cytosol)
   Genes: CORMATOL_RS04615

42. anteisoheptadecanoyl-glycerol-3-phosphate O-acyltransferase, EC 2.3.1.15
   fa12coa,Anteiso-C17:0 CoA Anteisoheptadecanoyl-CoA + Glycerol 3-phosphate => 1-anteisoheptadecanoyl-sn-glycerol 3-phosphate (14-methyl-hexadecanoyl, anteiso-C17) + CoA  (cytosol)

43. anteisoheptadecanoyl-1-acylglycerol-3-phosphate O-acyltransferase, EC 2.3.1.51
   1-anteisoheptadecanoyl-sn-glycerol 3-phosphate (14-methyl-hexadecanoyl, anteiso-C17) + fa12coa,Anteiso-C17:0 CoA Anteisoheptadecanoyl-CoA => CoA + 1,2-dianteisoheptadecanoyl-sn-glycerol 3-phosphate (14-methyl-hexadecanoyl, anteiso-C17)  (cytosol)
   Genes: CORMATOL_RS07940 or CORMATOL_RS09965

44. anteisoheptadecanoyl-phosphatidate cytidylyltransferase, EC 2.7.7.41
   CTP + H+ + 1,2-dianteisoheptadecanoyl-sn-glycerol 3-phosphate (14-methyl-hexadecanoyl, anteiso-C17) => CDP-1,2-dianteisoheptadecanoylglycerol (14-methyl-hexadecanoyl, anteiso-C17) + Diphosphate  (cytosol)
   Genes: CORMATOL_RS04520

45. anteisoheptadecanoyl-CDPdiacylglycerolsn-glycerol-3-phosphate 3-phosphatidyltransferase, EC 2.7.8.5
   CDP-1,2-dianteisoheptadecanoylglycerol (14-methyl-hexadecanoyl, anteiso-C17) + Glycerol 3-phosphate => CMP + H+ + Phosphatidylglycerophosphate (14-methyl-hexadecanoyl, anteiso-C17)  (cytosol)
   Genes: CORMATOL_RS04800 or CORMATOL_RS05255

46. anteisoheptadecanoyl-Phosphatidylglycerophosphate phosphohydrolase, EC 3.1.3.27
   H2O + Phosphatidylglycerophosphate (14-methyl-hexadecanoyl, anteiso-C17) => Phosphatidylglycerol (14-methyl-hexadecanoyl, anteiso-C17) + phosphate  (cytosol)

47. anteisoheptadecanoyl-CDPdiacylglycerol-serine O-phosphatidyltransferase, EC 2.7.8.8
   CDP-1,2-dianteisoheptadecanoylglycerol (14-methyl-hexadecanoyl, anteiso-C17) + L-serine => CMP + H+ + Phosphatidylserine (14-methyl-hexadecanoyl, anteiso-C17)  (cytosol)

48. anteisoheptadecanoyl-phosphatidylserine decarboxylase, EC 4.1.1.65
   H+ + Phosphatidylserine (14-methyl-hexadecanoyl, anteiso-C17) => CO2 + Phosphatidylethanolamine (14-methyl-hexadecanoyl, anteiso-C17)  (cytosol)

49. isoheptadecanoyl-glycerol-3-phosphate O-acyltransferase, EC 2.3.1.15
   Glycerol 3-phosphate + fa11coa, Iso-C17:0 CoA Isoheptadecanoyl-CoA => 1-isoheptadecanoyl-sn-glycerol 3-phosphate (15-methyl-hexadecanoyl, iso-C17) + CoA  (cytosol)

50. isoheptadecanoyl-1-acylglycerol-3-phosphate O-acyltransferase, EC 2.3.1.51
   1-isoheptadecanoyl-sn-glycerol 3-phosphate (15-methyl-hexadecanoyl, iso-C17) + fa11coa, Iso-C17:0 CoA Isoheptadecanoyl-CoA => CoA + 1,2-diisoheptadecanoyl-sn-glycerol 3-phosphate (15-methyl-hexadecanoyl, iso-C17)  (cytosol)
   Genes: CORMATOL_RS07940 or CORMATOL_RS09965

51. isoheptadecanoyl-phosphatidate cytidylyltransferase, EC 2.7.7.41
   CTP + H+ + 1,2-diisoheptadecanoyl-sn-glycerol 3-phosphate (15-methyl-hexadecanoyl, iso-C17) => CDP-1,2-diisoheptadecanoylglycerol (15-methyl-hexadecanoyl, iso-C17) + Diphosphate  (cytosol)
   Genes: CORMATOL_RS04520

52. isoheptadecanoyl-CDPdiacylglycerolsn-glycerol-3-phosphate 3-phosphatidyltransferase, EC 2.7.8.5
   CDP-1,2-diisoheptadecanoylglycerol (15-methyl-hexadecanoyl, iso-C17) + Glycerol 3-phosphate => CMP + H+ + Phosphatidylglycerophosphate (15-methyl-hexadecanoyl, iso-C17)  (cytosol)
   Genes: CORMATOL_RS05255 or CORMATOL_RS04800

53. isoheptadecanoyl-Phosphatidylglycerophosphate phosphohydrolase, EC 3.1.3.27
   H2O + Phosphatidylglycerophosphate (15-methyl-hexadecanoyl, iso-C17) => Phosphatidylglycerol (15-methyl-hexadecanoyl, iso-C17) + phosphate  (cytosol)

54. isoheptadecanoyl-CDPdiacylglycerol-serine O-phosphatidyltransferase, EC 2.7.8.8
   CDP-1,2-diisoheptadecanoylglycerol (15-methyl-hexadecanoyl, iso-C17) + L-serine => CMP + H+ + Phosphatidylserine (15-methyl-hexadecanoyl, iso-C17)  (cytosol)

55. isoheptadecanoyl-phosphatidylserine decarboxylase, EC 4.1.1.65
   H+ + Phosphatidylserine (15-methyl-hexadecanoyl, iso-C17) => CO2 + Phosphatidylethanolamine (15-methyl-hexadecanoyl, iso-C17)  (cytosol)

56. glycerol-3-phosphate cytidylyltransferase, EC 2.7.7.39
   CTP + Glycerol 3-phosphate + H+ => CDPglycerol + Diphosphate  (cytosol)

57. Glycerol-3-Phosphate Dehydrogenase (NAD), EC 1.1.1.94
   Glycerol 3-phosphate + NAD+ <=> Dihydroxyacetone phosphate + H+ + NADH  (cytosol)
   Genes: CORMATOL_RS11180

58. glycerol-3-phosphate dehydrogenase (NADP), EC 1.1.1.94
   Glycerol 3-phosphate + NADP+ => Dihydroxyacetone phosphate + H+ + NADPH  (cytosol)
   Genes: CORMATOL_RS11180

59. Phosphatidylglycerol synthase (n-C12:0), EC 2.7.8.5
   CDP-1,2-didodecanoylglycerol + Glycerol 3-phosphate => CMP + H+ + Phosphatidylglycerophosphate (didodecanoyl, n-C12:0)  (cytosol)
   Genes: CORMATOL_RS05255 or CORMATOL_RS04800

60. Phosphatidylglycerol synthase (n-C14:1), EC 2.7.8.5
   CDP-1,2-ditetradec-7-enoylglycerol + Glycerol 3-phosphate => CMP + H+ + Phosphatidylglycerophosphate (ditetradec-7-enoyl, n-C14:1)  (cytosol)
   Genes: CORMATOL_RS05255 or CORMATOL_RS04800

61. Phosphatidylglycerol synthase (n-C16:1), EC 2.7.8.5
   CDP-1,2-dihexadec-9-enoylglycerol + Glycerol 3-phosphate => CMP + H+ + Phosphatidylglycerophosphate (dihexadec-9-enoyl, n-C16:1)  (cytosol)
   Genes: CORMATOL_RS05255 or CORMATOL_RS04800

62. Phosphatidylglycerol synthase (n-C18:1), EC 2.7.8.5
   CDP-1,2-dioctadec-11-enoylglycerol + Glycerol 3-phosphate => CMP + H+ + Phosphatidylglycerophosphate (dioctadec-11-enoyl, n-C18:1)  (cytosol)
   Genes: CORMATOL_RS05255 or CORMATOL_RS04800

63. Phosphatidylserine syntase (n-C18:0), EC 2.7.8.8
   CDP-1,2-dioctadecanoylglycerol + L-serine => CMP + H+ + phosphatidylserine (dioctadecanoyl, n-C18:0)  (cytosol)

64. Phosphatidylserine decarboxylase (n-C18:0), EC 4.1.1.65
   H+ + phosphatidylserine (dioctadecanoyl, n-C18:0) => CO2 + phosphatidylethanolamine (dioctadecanoyl, n-C18:0)  (cytosol)

65. CDP-diacylglycerol synthetase (n-C12:0), EC 2.7.7.41
   CTP + H+ + 1,2-didodecanoyl-sn-glycerol 3-phosphate => CDP-1,2-didodecanoylglycerol + Diphosphate  (cytosol)
   Genes: CORMATOL_RS04520

66. 1-tetradecanoyl-sn-glycerol 3-phosphate O-acyltransferase (n-C14:0), EC 2.3.1.51
   1-tetradecanoyl-sn-glycerol 3-phosphate + Myristoyl-ACP (n-C14:0ACP) => acyl carrier protein + 1,2-ditetradecanoyl-sn-glycerol 3-phosphate  (cytosol)
   Genes: CORMATOL_RS07940 or CORMATOL_RS09965

67. 1-tetradec-7-enoyl-sn-glycerol 3-phosphate O-acyltransferase (n-C14:1), EC 2.3.1.51
   1-tetradec-7-enoyl-sn-glycerol 3-phosphate + cis-tetradec-7-enoyl-[acyl-carrier protein] (n-C14:1) => acyl carrier protein + 1,2-ditetradec-7-enoyl-sn-glycerol 3-phosphate  (cytosol)
   Genes: CORMATOL_RS09965 or CORMATOL_RS07940

68. CDP-diacylglycerol synthetase (n-C14:1), EC 2.7.7.41
   CTP + H+ + 1,2-ditetradec-7-enoyl-sn-glycerol 3-phosphate => CDP-1,2-ditetradec-7-enoylglycerol + Diphosphate  (cytosol)
   Genes: CORMATOL_RS04520

69. 1-hexadecanoyl-sn-glycerol 3-phosphate O-acyltransferase (n-C16:0), EC 2.3.1.51
   1-hexadecanoyl-sn-glycerol 3-phosphate + Palmitoyl-ACP (n-C16:0ACP) => acyl carrier protein + 1,2-dihexadecanoyl-sn-glycerol 3-phosphate  (cytosol)
   Genes: CORMATOL_RS09965 or CORMATOL_RS07940

70. 1-hexadec-7-enoyl-sn-glycerol 3-phosphate O-acyltransferase (n-C16:1), EC 2.3.1.51
   1-hexadec-9-enoyl-sn-glycerol 3-phosphate + cis-hexadec-9-enoyl-[acyl-carrier protein] (n-C16:1) => acyl carrier protein + 1,2-dihexadec-9-enoyl-sn-glycerol 3-phosphate  (cytosol)
   Genes: CORMATOL_RS09965 or CORMATOL_RS07940

71. CDP-diacylglycerol synthetase (n-C16:1), EC 2.7.7.41
   CTP + H+ + 1,2-dihexadec-9-enoyl-sn-glycerol 3-phosphate => CDP-1,2-dihexadec-9-enoylglycerol + Diphosphate  (cytosol)
   Genes: CORMATOL_RS04520

72. 1-octadec-7-enoyl-sn-glycerol 3-phosphate O-acyltransferase (n-C18:1), EC 2.3.1.51
   1-octadec-11-enoyl-sn-glycerol 3-phosphate + cis-octadec-11-enoyl-[acyl-carrier protein] (n-C18:1) => acyl carrier protein + 1,2-dioctadec-11-enoyl-sn-glycerol 3-phosphate  (cytosol)
   Genes: CORMATOL_RS09965 or CORMATOL_RS07940

73. CDP-diacylglycerol synthetase (n-C18:1), EC 2.7.7.41
   CTP + H+ + 1,2-dioctadec-11-enoyl-sn-glycerol 3-phosphate => CDP-1,2-dioctadec-11-enoylglycerol + Diphosphate  (cytosol)
   Genes: CORMATOL_RS04520

74. Glycerophosphodiester Phosphodiesterase (Glycerophosphocholine), EC 3.1.4.2, 3.1.4.46
   sn-Glycero-3-phosphocholine + H2O => Choline + Glycerol 3-phosphate + H+  (cytosol)
   Genes: CORMATOL_RS09870

75. Lysophospholipase L1 (2-acylglycerophosphotidate, n-C12:0), EC 3.1.1.5
   1-acyl-sn-glycerol 3-phosphate(2-) + H2O => laurate + Glycerol 3-phosphate + H+  (cytosol)
   Genes: CORMATOL_RS04615

76. Lysophospholipase L1 (2-acylglycerophosphotidate, n-C14:0), EC 3.1.1.5
   1-tetradecanoyl-sn-glycerol 3-phosphate + H2O => Glycerol 3-phosphate + H+ + tetradecanoate (n-C14:0)  (cytosol)
   Genes: CORMATOL_RS04615

77. Lysophospholipase L1 (2-acylglycerophosphotidate, n-C14:1), EC 3.1.1.5
   1-tetradec-7-enoyl-sn-glycerol 3-phosphate + H2O => Glycerol 3-phosphate + H+ + tetradecenoate (n-C14:1)  (cytosol)
   Genes: CORMATOL_RS04615

78. Lysophospholipase L1 (2-acylglycerophosphotidate, n-C16:0), EC 3.1.1.5
   1-hexadecanoyl-sn-glycerol 3-phosphate + H2O => Glycerol 3-phosphate + H+ + Hexadecanoate (n-C16:0)  (cytosol)
   Genes: CORMATOL_RS04615

79. Lysophospholipase L1 (2-acylglycerophosphotidate, n-C16:1), EC 3.1.1.5
   1-hexadec-9-enoyl-sn-glycerol 3-phosphate + H2O => Glycerol 3-phosphate + H+ + Hexadecenoate (n-C16:1)  (cytosol)
   Genes: CORMATOL_RS04615

80. Lysophospholipase L1 (2-acylglycerophosphotidate, n-C18:1), EC 3.1.1.5
   1-octadec-11-enoyl-sn-glycerol 3-phosphate + H2O => Glycerol 3-phosphate + H+ + octadecenoate (n-C18:1)  (cytosol)
   Genes: CORMATOL_RS04615

81. Lysophospholipase L1 (2-acylglycerophosphoethanolamine, n-C12:0), EC 3.1.1.5
   1-Acyl-sn-glycero-3-phosphoethanolamine (n-C12:0) + H2O => laurate + sn-Glycero-3-phosphoethanolamine + H+  (cytosol)
   Genes: CORMATOL_RS04615

82. Glycerophosphodiester phosphodiesterase (Glycerophosphoethanolamine), EC 3.1.4.46
   sn-Glycero-3-phosphoethanolamine + H2O => Ethanolamine + Glycerol 3-phosphate + H+  (cytosol)
   Genes: CORMATOL_RS09870

83. Lysophospholipase L1 (2-acylglycerophosphoethanolamine, n-C14:0), EC 3.1.1.5
   1-Acyl-sn-glycero-3-phosphoethanolamine (n-C14:0) + H2O => sn-Glycero-3-phosphoethanolamine + H+ + tetradecanoate (n-C14:0)  (cytosol)
   Genes: CORMATOL_RS04615

84. Lysophospholipase L1 (2-acylglycerophosphoethanolamine, n-C14:1), EC 3.1.1.5
   1-Acyl-sn-glycero-3-phosphoethanolamine (n-C14:1) + H2O => sn-Glycero-3-phosphoethanolamine + H+ + tetradecenoate (n-C14:1)  (cytosol)
   Genes: CORMATOL_RS04615

85. Lysophospholipase L1 (2-acylglycerophosphoethanolamine, n-C16:0), EC 3.1.1.5
   1-Acyl-sn-glycero-3-phosphoethanolamine (n-C16:0) + H2O => sn-Glycero-3-phosphoethanolamine + H+ + Hexadecanoate (n-C16:0)  (cytosol)
   Genes: CORMATOL_RS04615

86. Lysophospholipase L1 (2-acylglycerophosphoethanolamine, n-C16:1), EC 3.1.1.5
   1-Acyl-sn-glycero-3-phosphoethanolamine (n-C16:1) + H2O => sn-Glycero-3-phosphoethanolamine + H+ + Hexadecenoate (n-C16:1)  (cytosol)
   Genes: CORMATOL_RS04615

87. Lysophospholipase L1 (2-acylglycerophosphoethanolamine, n-C18:0), EC 3.1.1.5
   1-Acyl-sn-glycero-3-phosphoethanolamine (n-C18:0) + H2O => sn-Glycero-3-phosphoethanolamine + H+ + octadecanoate (n-C18:0)  (cytosol)
   Genes: CORMATOL_RS04615

88. Lysophospholipase L1 (2-acylglycerophosphoethanolamine, n-C18:1), EC 3.1.1.5
   1-Acyl-sn-glycero-3-phosphoethanolamine (n-C18:1) + H2O => sn-Glycero-3-phosphoethanolamine + H+ + octadecenoate (n-C18:1)  (cytosol)
   Genes: CORMATOL_RS04615

89. Lysophospholipase L1 (2-acylglycerophosphoglycerol, n-C12:0), EC 3.1.1.5
   1-Acyl-sn-glycero-3-phosphoglycerol (n-C12:0) + H2O => laurate + Glycerophosphoglycerol + H+  (cytosol)
   Genes: CORMATOL_RS04615

90. Glycerophosphodiester phosphodiesterase (Glycerophosphoglycerol), EC 3.1.4.46
   Glycerophosphoglycerol + H2O => Glycerol 3-phosphate + Glycerol + H+  (cytosol)
   Genes: CORMATOL_RS09870

91. Lysophospholipase L1 (2-acylglycerophosphoglycerol, n-C14:0), EC 3.1.1.5
   1-Acyl-sn-glycero-3-phosphoglycerol (n-C14:0) + H2O => Glycerophosphoglycerol + H+ + tetradecanoate (n-C14:0)  (cytosol)
   Genes: CORMATOL_RS04615

92. Lysophospholipase L1 (2-acylglycerophosphoglycerol, n-C14:1), EC 3.1.1.5
   1-Acyl-sn-glycero-3-phosphoglycerol (n-C14:1) + H2O => Glycerophosphoglycerol + H+ + tetradecenoate (n-C14:1)  (cytosol)
   Genes: CORMATOL_RS04615

93. Lysophospholipase L1 (2-acylglycerophosphoglycerol, n-C16:0), EC 3.1.1.5
   1-Acyl-sn-glycero-3-phosphoglycerol (n-C16:0) + H2O => Glycerophosphoglycerol + H+ + Hexadecanoate (n-C16:0)  (cytosol)
   Genes: CORMATOL_RS04615

94. Lysophospholipase L1 (2-acylglycerophosphoglycerol, n-C16:1), EC 3.1.1.5
   1-Acyl-sn-glycero-3-phosphoglycerol (n-C16:1) + H2O => Glycerophosphoglycerol + H+ + Hexadecenoate (n-C16:1)  (cytosol)
   Genes: CORMATOL_RS04615

95. Lysophospholipase L1 (2-acylglycerophosphoglycerol, n-C18:0), EC 3.1.1.5
   1-Acyl-sn-glycero-3-phosphoglycerol (n-C18:0) + H2O => Glycerophosphoglycerol + H+ + octadecanoate (n-C18:0)  (cytosol)
   Genes: CORMATOL_RS04615

96. Lysophospholipase L1 (2-acylglycerophosphoglycerol, n-C18:1), EC 3.1.1.5
   1-Acyl-sn-glycero-3-phosphoglycerol (n-C18:1) + H2O => Glycerophosphoglycerol + H+ + octadecenoate (n-C18:1)  (cytosol)
   Genes: CORMATOL_RS04615

97. Lysophospholipase L2 (2-acylglycerophosphotidate, n-C12:0), EC 3.1.1.5
   2-dodecanoyl-sn-glycerol 3-phosphate + H2O => laurate + Glycerol 3-phosphate + 2 H+  (cytosol)
   Genes: CORMATOL_RS04615

98. Lysophospholipase L2 (2-acylglycerophosphotidate, n-C14:0), EC 3.1.1.5
   2-tetradecanoyl-sn-glycerol 3-phosphate + H2O => Glycerol 3-phosphate + 2 H+ + tetradecanoate (n-C14:0)  (cytosol)
   Genes: CORMATOL_RS04615

99. Lysophospholipase L2 (2-acylglycerophosphotidate, n-C14:1), EC 3.1.1.5
   2-tetradec-7-enoyl-sn-glycerol 3-phosphate + H2O => Glycerol 3-phosphate + 2 H+ + tetradecenoate (n-C14:1)  (cytosol)
   Genes: CORMATOL_RS04615

100. Lysophospholipase L2 (2-acylglycerophosphotidate, n-C16:0), EC 3.1.1.5
   2-hexadecanoyl-sn-glycerol 3-phosphate + H2O => Glycerol 3-phosphate + 2 H+ + Hexadecanoate (n-C16:0)  (cytosol)
   Genes: CORMATOL_RS04615

101. Lysophospholipase L2 (2-acylglycerophosphotidate, n-C16:1), EC 3.1.1.5
   2-hexadec-9-enoyl-sn-glycerol 3-phosphate + H2O => Glycerol 3-phosphate + 2 H+ + Hexadecenoate (n-C16:1)  (cytosol)
   Genes: CORMATOL_RS04615

102. Lysophospholipase L2 (2-acylglycerophosphotidate, n-C18:0), EC 3.1.1.5
   2-octadecanoyl-sn-glycerol 3-phosphate + H2O => Glycerol 3-phosphate + 2 H+ + octadecanoate (n-C18:0)  (cytosol)
   Genes: CORMATOL_RS04615

103. Lysophospholipase L2 (2-acylglycerophosphotidate, n-C18:1), EC 3.1.1.5
   2-octadec-11-enoyl-sn-glycerol 3-phosphate + H2O => Glycerol 3-phosphate + 2 H+ + octadecenoate (n-C18:1)  (cytosol)
   Genes: CORMATOL_RS04615

104. Lysophospholipase L2 (2-acylglycerophosphoethanolamine, n-C12:0), EC 3.1.1.5
   2-Acyl-sn-glycero-3-phosphoethanolamine (n-C12:0) + H2O => laurate + sn-Glycero-3-phosphoethanolamine + H+  (cytosol)
   Genes: CORMATOL_RS04615

105. Lysophospholipase L2 (2-acylglycerophosphoethanolamine, n-C14:0), EC 3.1.1.5
   2-Acyl-sn-glycero-3-phosphoethanolamine (n-C14:0) + H2O => sn-Glycero-3-phosphoethanolamine + H+ + tetradecanoate (n-C14:0)  (cytosol)
   Genes: CORMATOL_RS04615

106. Lysophospholipase L2 (2-acylglycerophosphoethanolamine, n-C14:1), EC 3.1.1.5
   2-Acyl-sn-glycero-3-phosphoethanolamine (n-C14:1) + H2O => sn-Glycero-3-phosphoethanolamine + H+ + tetradecenoate (n-C14:1)  (cytosol)
   Genes: CORMATOL_RS04615

107. Lysophospholipase L2 (2-acylglycerophosphoethanolamine, n-C16:0), EC 3.1.1.5
   2-Acyl-sn-glycero-3-phosphoethanolamine (n-C16:0) + H2O => sn-Glycero-3-phosphoethanolamine + H+ + Hexadecanoate (n-C16:0)  (cytosol)
   Genes: CORMATOL_RS04615

108. Lysophospholipase L2 (2-acylglycerophosphoethanolamine, n-C16:1), EC 3.1.1.5
   2-Acyl-sn-glycero-3-phosphoethanolamine (n-C16:1) + H2O => sn-Glycero-3-phosphoethanolamine + H+ + Hexadecenoate (n-C16:1)  (cytosol)
   Genes: CORMATOL_RS04615

109. Lysophospholipase L2 (2-acylglycerophosphoethanolamine, n-C18:0), EC 3.1.1.5
   2-Acyl-sn-glycero-3-phosphoethanolamine (n-C18:0) + H2O => sn-Glycero-3-phosphoethanolamine + H+ + octadecanoate (n-C18:0)  (cytosol)
   Genes: CORMATOL_RS04615

110. Lysophospholipase L2 (2-acylglycerophosphoethanolamine, n-C18:1), EC 3.1.1.5
   2-Acyl-sn-glycero-3-phosphoethanolamine (n-C18:1) + H2O => sn-Glycero-3-phosphoethanolamine + H+ + octadecenoate (n-C18:1)  (cytosol)
   Genes: CORMATOL_RS04615

111. Lysophospholipase L2 (2-acylglycerophosphoglycerol, n-C12:0), EC 3.1.1.5
   2-Acyl-sn-glycero-3-phosphoglycerol (n-C12:0) + H2O => laurate + Glycerophosphoglycerol + H+  (cytosol)
   Genes: CORMATOL_RS04615

112. Lysophospholipase L2 (2-acylglycerophosphoglycerol, n-C14:0), EC 3.1.1.5
   2-Acyl-sn-glycero-3-phosphoglycerol (n-C14:0) + H2O => Glycerophosphoglycerol + H+ + tetradecanoate (n-C14:0)  (cytosol)
   Genes: CORMATOL_RS04615

113. Lysophospholipase L2 (2-acylglycerophosphoglycerol, n-C14:1), EC 3.1.1.5
   2-Acyl-sn-glycero-3-phosphoglycerol (n-C14:1) + H2O => Glycerophosphoglycerol + H+ + tetradecenoate (n-C14:1)  (cytosol)
   Genes: CORMATOL_RS04615

114. Lysophospholipase L2 (2-acylglycerophosphoglycerol, n-C16:0), EC 3.1.1.5
   2-Acyl-sn-glycero-3-phosphoglycerol (n-C16:0) + H2O => Glycerophosphoglycerol + H+ + Hexadecanoate (n-C16:0)  (cytosol)
   Genes: CORMATOL_RS04615

115. Lysophospholipase L2 (2-acylglycerophosphoglycerol, n-C16:1), EC 3.1.1.5
   2-Acyl-sn-glycero-3-phosphoglycerol (n-C16:1) + H2O => Glycerophosphoglycerol + H+ + Hexadecenoate (n-C16:1)  (cytosol)
   Genes: CORMATOL_RS04615

116. Lysophospholipase L2 (2-acylglycerophosphoglycerol, n-C18:0), EC 3.1.1.5
   2-Acyl-sn-glycero-3-phosphoglycerol (n-C18:0) + H2O => Glycerophosphoglycerol + H+ + octadecanoate (n-C18:0)  (cytosol)
   Genes: CORMATOL_RS04615

117. Lysophospholipase L2 (2-acylglycerophosphoglycerol, n-C18:1), EC 3.1.1.5
   2-Acyl-sn-glycero-3-phosphoglycerol (n-C18:1) + H2O => Glycerophosphoglycerol + H+ + octadecenoate (n-C18:1)  (cytosol)
   Genes: CORMATOL_RS04615

Genes: CORMATOL_RS07940, CORMATOL_RS09965, CORMATOL_RS08780, CORMATOL_RS04520, CORMATOL_RS11180, CORMATOL_RS06220, CORMATOL_RS09870, CORMATOL_RS04615, CORMATOL_RS05255, CORMATOL_RS04800